A KEGG organism pathway
Organism: Psychrobacter urativorans (Prokaryotes > Bacteria > other Gammaproteobacteria > Psychrobacter)
Genes are placed on KEGG's reference pathway by orthology. The organism may not use every step.

Reaction sequence 1 (genes listed for only part of it):
1. Tetrahydrofolate <=> 5,10-Methylenetetrahydrofolate. 5,10-Methylenetetrahydrofolate + Glycine + H2O <=> Tetrahydrofolate + L-Serine (R00945, EC 2.1.2.1). Catalysed by glycine hydroxymethyltransferase: glyA (AOC03_08065).
2. 5,10-Methylenetetrahydrofolate <=> 5,10-Methenyltetrahydrofolate. 5,10-Methylenetetrahydrofolate + NADP+ <=> 5,10-Methenyltetrahydrofolate + NADPH (R01220, EC 1.5.1.5). Catalysed by methylenetetrahydrofolate dehydrogenase (NADP+) / methenyltetrahydrofolate cyclohydrolase: AOC03_02340.
3. 5,10-Methenyltetrahydrofolate <=> 10-Formyltetrahydrofolate. 5,10-Methenyltetrahydrofolate + H2O <=> 10-Formyltetrahydrofolate + H+ (R01655, EC 3.5.4.9). Catalysed by methylenetetrahydrofolate dehydrogenase (NADP+) / methenyltetrahydrofolate cyclohydrolase: AOC03_02340.
4. 10-Formyltetrahydrofolate <=> Tetrahydrofolate. Reaction R00943. No gene is listed for this step.

Further reactions:
- 5-Methyltetrahydrofolate <=> Tetrahydrofolate. 5-Methyltetrahydrofolate + L-Homocysteine <=> Tetrahydrofolate + L-Methionine (R00946, EC 2.1.1.13). Catalysed by 5-methyltetrahydrofolate--homocysteine methyltransferase: AOC03_08690.
- Tetrahydrofolate <=> 5,10-Methylenetetrahydrofolate. [Protein]-S8-aminomethyldihydrolipoyllysine + Tetrahydrofolate <=> Dihydrolipoylprotein + 5,10-Methylenetetrahydrofolate + Ammonia (R04125, EC 2.1.2.10). Catalysed by glycine cleavage system T protein (aminomethyltransferase): gcvT (AOC03_10485).
- 5,10-Methylenetetrahydrofolate <=> Dihydrofolate. dUMP + 5,10-Methylenetetrahydrofolate <=> Dihydrofolate + dTMP (R02101, EC 2.1.1.45). Catalysed by thymidylate synthase: AOC03_05605.
- Dihydrofolate <=> Tetrahydrofolate. Tetrahydrofolate + NAD+ <=> Dihydrofolate + NADH + H+ (R00936, EC 1.5.1.3). Catalysed by dihydrofolate reductase: AOC03_05610.
- Dihydrofolate <=> Tetrahydrofolate. Tetrahydrofolate + NADP+ <=> Dihydrofolate + NADPH + H+ (R00939, EC 1.5.1.3). Catalysed by dihydrofolate reductase: AOC03_05610.
- 5,10-Methylenetetrahydrofolate => 5-Methyltetrahydrofolate. 5-Methyltetrahydrofolate + NAD+ <=> 5,10-Methylenetetrahydrofolate + NADH + H+ (R07168, EC 1.5.1.54). Catalysed by methylenetetrahydrofolate reductase (NADH): AOC03_00340.
- 5,10-Methenyltetrahydrofolate => Folinic acid. Folinic acid <=> 5,10-Methenyltetrahydrofolate + H2O (R02300, EC 2.1.2.10). Catalysed by glycine cleavage system T protein (aminomethyltransferase): gcvT.
- Folinic acid => 5,10-Methenyltetrahydrofolate. ATP + Folinic acid + H+ <=> ADP + Orthophosphate + 5,10-Methenyltetrahydrofolate (R02301, EC 6.3.3.2). Catalysed by 5-formyltetrahydrofolate cyclo-ligase: AOC03_09555.
- 5,10-Methenyltetrahydrofolate => Tetrahydrofolate. 5'-Phosphoribosylglycinamide + 5,10-Methenyltetrahydrofolate + H2O <=> 5'-Phosphoribosyl-N-formylglycinamide + Tetrahydrofolate (R04326, EC 2.1.2.2). Catalysed by phosphoribosylglycinamide formyltransferase 1: AOC03_09725.
- 10-Formyltetrahydrofolate => Tetrahydrofolate. L-Methionyl-tRNA + 10-Formyltetrahydrofolate <=> Tetrahydrofolate + N-Formylmethionyl-tRNA (R03940, EC 2.1.2.9). Catalysed by methionyl-tRNA formyltransferase: AOC03_06405.
- 10-Formyltetrahydrofolate <=> Tetrahydrofolate. 10-Formyltetrahydrofolate + 5'-Phosphoribosylglycinamide <=> Tetrahydrofolate + 5'-Phosphoribosyl-N-formylglycinamide (R04325, EC 2.1.2.2). Catalysed by phosphoribosylglycinamide formyltransferase 1: AOC03_09725.
- 10-Formyltetrahydrofolate <=> Tetrahydrofolate. 10-Formyltetrahydrofolate + 1-(5'-Phosphoribosyl)-5-amino-4-imidazolecarboxamide <=> Tetrahydrofolate + 1-(5'-Phosphoribosyl)-5-formamido-4-imidazolecarboxamide (R04560, EC 2.1.2.3). Catalysed by phosphoribosylaminoimidazolecarboxamide formyltransferase / IMP cyclohydrolase: purH (AOC03_10945).
- Folate => Tetrahydrofolate. Tetrahydrofolate + 2 NAD+ <=> Folate + 2 NADH + 2 H+ (R00937, EC 1.5.1.3). Catalysed by dihydrofolate reductase: AOC03_05610.
- Folate => Tetrahydrofolate. Tetrahydrofolate + 2 NADP+ <=> Folate + 2 NADPH + 2 H+ (R00940, EC 1.5.1.3). Catalysed by dihydrofolate reductase: AOC03_05610.
- Folate <=> Dihydrofolate. Dihydrofolate + NAD+ <=> Folate + NADH + H+ (R02235, EC 1.5.1.3). Catalysed by dihydrofolate reductase: AOC03_05610.
- Folate <=> Dihydrofolate. Dihydrofolate + NADP+ <=> Folate + NADPH + H+ (R02236, EC 1.5.1.3). Catalysed by dihydrofolate reductase: AOC03_05610.

Name of this pathway: One carbon pool by folate - Psychrobacter urativorans
KEGG pathway pur00670
Class: Metabolism > Metabolism of cofactors and vitamins

Modules complete in this genome:
- Glycine cleavage system (M00621)
